A KEGG organism pathway
Organism: Kocuria marina subsp. indica (Prokaryotes > Bacteria > Actinomycetota > Kocuria)
Derived from the reference map by orthology, which does not show that the pathway is active here.
Only part of this genome's gene assignments is listed here.

Reaction sequence 1:
(1) L-Aspartate => 4-Phospho-L-aspartate. ATP + L-Aspartate <=> ADP + 4-Phospho-L-aspartate (R00480, EC 2.7.2.4). Catalysed by aspartate kinase: KocCE7_01265.
(2) 4-Phospho-L-aspartate => L-Aspartate 4-semialdehyde. L-Aspartate 4-semialdehyde + Orthophosphate + NADP+ <=> 4-Phospho-L-aspartate + NADPH + H+ (R02291, EC 1.2.1.11). Catalysed by aspartate-semialdehyde dehydrogenase: asd (KocCE7_02905).
(3) L-Aspartate 4-semialdehyde => (2S,4S)-4-Hydroxy-2,3,4,5-tetrahydrodipicolinate. L-Aspartate 4-semialdehyde + Pyruvate <=> (2S,4S)-4-Hydroxy-2,3,4,5-tetrahydrodipicolinate + H2O (R10147, EC 4.3.3.7). Catalysed by 4-hydroxy-tetrahydrodipicolinate synthase: KocCE7_06265, dapA (KocCE7_08630).
(4) (2S,4S)-4-Hydroxy-2,3,4,5-tetrahydrodipicolinate => 2,3,4,5-Tetrahydrodipicolinate. 2,3,4,5-Tetrahydrodipicolinate + NAD+ + H2O <=> (2S,4S)-4-Hydroxy-2,3,4,5-tetrahydrodipicolinate + NADH + H+ (R04198, EC 1.17.1.8). Catalysed by 4-hydroxy-tetrahydrodipicolinate reductase: KocCE7_08640. Alternatively: 2,3,4,5-Tetrahydrodipicolinate + NADP+ + H2O <=> (2S,4S)-4-Hydroxy-2,3,4,5-tetrahydrodipicolinate + NADPH + H+ (R04199, EC 1.17.1.8). Catalysed by 4-hydroxy-tetrahydrodipicolinate reductase: KocCE7_08640.
(5) 2,3,4,5-Tetrahydrodipicolinate => N-Succinyl-2-L-amino-6-oxoheptanedioate. Succinyl-CoA + 2,3,4,5-Tetrahydrodipicolinate + H2O <=> CoA + N-Succinyl-2-L-amino-6-oxoheptanedioate (R04365, EC 2.3.1.117). Catalysed by 2,3,4,5-tetrahydropyridine-2,6-dicarboxylate N-succinyltransferase: dapD (KocCE7_04170).
(6) N-Succinyl-2-L-amino-6-oxoheptanedioate <=> N-Succinyl-LL-2,6-diaminoheptanedioate. N-Succinyl-LL-2,6-diaminoheptanedioate + 2-Oxoglutarate <=> N-Succinyl-2-L-amino-6-oxoheptanedioate + L-Glutamate (R04475, EC 2.6.1.17). Catalysed by acetylornithine/N-succinyldiaminopimelate aminotransferase: KocCE7_08315; N-succinyldiaminopimelate aminotransferase: KocCE7_05220.
(7) N-Succinyl-LL-2,6-diaminoheptanedioate => LL-2,6-Diaminoheptanedioate. N-Succinyl-LL-2,6-diaminoheptanedioate + H2O <=> Succinate + LL-2,6-Diaminoheptanedioate (R02734, EC 3.5.1.18). Catalysed by succinyl-diaminopimelate desuccinylase: KocCE7_04175.
(8) LL-2,6-Diaminoheptanedioate <=> meso-2,6-Diaminoheptanedioate (R02735, EC 5.1.1.7). Catalysed by diaminopimelate epimerase: KocCE7_08575.
(9) meso-2,6-Diaminoheptanedioate => L-Lysine. meso-2,6-Diaminoheptanedioate <=> L-Lysine + CO2 (R00451, EC 4.1.1.20). Catalysed by diaminopimelate decarboxylase: lysA (KocCE7_04795).

Further reactions:
* meso-2,6-Diaminoheptanedioate => UDP-N-acetylmuramoyl-L-alanyl-gamma-D-glutamyl-meso-2,6-diaminopimelate. ATP + UDP-N-acetylmuramoyl-L-alanyl-D-glutamate + meso-2,6-Diaminoheptanedioate <=> ADP + Orthophosphate + UDP-N-acetylmuramoyl-L-alanyl-gamma-D-glutamyl-meso-2,6-diaminopimelate (R02788, EC 6.3.2.13). Catalysed by UDP-N-acetylmuramoyl-L-alanyl-D-glutamate--2,6-diaminopimelate ligase: KocCE7_07825.
* UDP-N-acetylmuramoyl-L-alanyl-gamma-D-glutamyl-meso-2,6-diaminopimelate => UDP-N-acetylmuramoyl-L-alanyl-D-glutamyl-6-carboxy-L-lysyl-D-alanyl-D-alanine. ATP + UDP-N-acetylmuramoyl-L-alanyl-gamma-D-glutamyl-meso-2,6-diaminopimelate + D-Alanyl-D-alanine <=> ADP + Orthophosphate + UDP-N-acetylmuramoyl-L-alanyl-D-glutamyl-6-carboxy-L-lysyl-D-alanyl-D-alanine (R04617, EC 6.3.2.10). Catalysed by UDP-N-acetylmuramoyl-tripeptide--D-alanyl-D-alanine ligase: KocCE7_07820.
* L-Homoserine <=> L-Aspartate 4-semialdehyde. L-Homoserine + NAD+ <=> L-Aspartate 4-semialdehyde + NADH + H+ (R01773, EC 1.1.1.3). Catalysed by homoserine dehydrogenase: KocCE7_04800.
* L-Homoserine <=> L-Aspartate 4-semialdehyde. L-Homoserine + NADP+ <=> L-Aspartate 4-semialdehyde + NADPH + H+ (R01775, EC 1.1.1.3). Catalysed by homoserine dehydrogenase: KocCE7_04800.

Name of this pathway: Lysine biosynthesis - Kocuria marina subsp. indica
KEGG pathway kii00300
Class: Metabolism > Amino acid metabolism

Modules complete in this genome:
* Lysine biosynthesis, succinyl-DAP pathway, aspartate => lysine (M00016)
